Translation factors in Tissierella Yu-01

Genome GCF_029537395.1 (Tissierellia); 12 of 21 orthologous groups present.

- TufA, Translation elongation factor EF-Tu, a GTPase (COG0050): P3962_RS07840 (WP_277718777.1, 397 aa)
- Pth, Peptidyl-tRNA hydrolase (COG0193; EC 3.1.1.29): P3962_RS08355 (WP_277718902.1, 192 aa)
- PrfA, Protein chain release factor RF1 (COG0216): P3962_RS13275 (WP_277719937.1, 356 aa)
- Efp, Translation elongation factor P (EF-P)/translation initiation factor 5A (eIF-5A) (COG0231): P3962_RS03770 (WP_277720974.1, 185 aa)
- Tsf, Translation elongation factor EF-Ts (COG0264): P3962_RS04205 (WP_277721062.1, 215 aa), P3962_RS10575 (WP_277719410.1, 186 aa)
- InfC, Translation initiation factor IF-3 (COG0290): P3962_RS04855 (WP_277721722.1, 175 aa)
- InfA, Translation initiation factor IF-1 (COG0361): P3962_RS07715 (WP_277718740.1, 72 aa)
- FusA, Translation elongation factor EF-G, a GTPase (COG0480): P3962_RS07845 (WP_277718779.1, 690 aa), P3962_RS08015 (WP_277721734.1, 688 aa), P3962_RS11130 (WP_277719518.1, 646 aa)
- InfB, Translation initiation factor IF-2, a GTPase (COG0532): P3962_RS04155 (WP_277721052.1, 682 aa)
- PrfB, Protein chain release factor PrfB (COG1186): P3962_RS13420 (WP_277721766.1, 352 aa)
- eRF1, Peptide chain release factor 1 (eRF1) (COG1503): P3962_RS02655 (WP_277720758.1, 390 aa)
- SelB, Selenocysteine-specific translation elongation factor SelB (COG3276): P3962_RS02880 (WP_277720799.1, 636 aa)
Not found in this genome: SUI1 (COG0023), SUI2 (COG1093), GCD2 (COG1184), GCD7 (COG1601), TIF6 (COG1976), EFB1 (COG2092), PrfC (COG4108), TEF1 (COG5256), GCD11 (COG5257)
